Pathway: Glycerophospholipid metabolism - Trichoderma asperellum
KEGG pathway tasp00564
Organism: Trichoderma asperellum (Eukaryotes > Fungi > Ascomycetes > Sordariomycetes)
Genes are placed on KEGG's reference pathway by orthology. The organism may not use every step.
Class: Metabolism > Lipid metabolism

[Phosphatidylcholine (PC) biosynthesis, PE => PC (module M00091, complete in this genome)]
1) Phosphatidylethanolamine => Phosphatidyl-N-methylethanolamine. S-Adenosyl-L-methionine + Phosphatidylethanolamine <=> S-Adenosyl-L-homocysteine + Phosphatidyl-N-methylethanolamine (R02056, EC 2.1.1.17). Catalysed by phosphatidylethanolamine/phosphatidyl-N-methylethanolamine N-methyltransferase: CHOL2 (36613230); phosphatidylethanolamine N-methyltransferase: CHO2 (36614275).
2) Phosphatidyl-N-methylethanolamine => Phosphatidyl-N-dimethylethanolamine. S-Adenosyl-L-methionine + Phosphatidyl-N-methylethanolamine <=> S-Adenosyl-L-homocysteine + Phosphatidyl-N-dimethylethanolamine (R03424, EC 2.1.1.71). Catalysed by phosphatidylethanolamine/phosphatidyl-N-methylethanolamine N-methyltransferase: CHOL2.
3) Phosphatidyl-N-dimethylethanolamine => Phosphatidylcholine. S-Adenosyl-L-methionine + Phosphatidyl-N-dimethylethanolamine <=> S-Adenosyl-L-homocysteine + Phosphatidylcholine (R01320, EC 2.1.1.71). Catalysed by phosphatidylethanolamine/phosphatidyl-N-methylethanolamine N-methyltransferase: CHOL2.

[Phosphatidylethanolamine (PE) biosynthesis, ethanolamine => PE (module M00092, complete in this genome)]
1) Ethanolamine => Ethanolamine phosphate. ATP + Ethanolamine <=> ADP + Ethanolamine phosphate (R01468, EC 2.7.1.82). Catalysed by ethanolamine kinase: TrAFT101_003430 (36607308).
2) Ethanolamine phosphate => CDP-ethanolamine. CTP + Ethanolamine phosphate <=> Diphosphate + CDP-ethanolamine (R02038, EC 2.7.7.14). Catalysed by ethanolamine-phosphate cytidylyltransferase: TrAFT101_006291 (36608480).
3) CDP-ethanolamine => Phosphatidylethanolamine. CDP-ethanolamine + 1,2-Diacyl-sn-glycerol <=> CMP + Phosphatidylethanolamine (R02057, EC 2.7.8.1). Catalysed by ethanolaminephosphotransferase: TrAFT101_000744 (36617719), TrAFT101_005907 (36618175).

[Phosphatidylethanolamine (PE) biosynthesis, PA => PS => PE (module M00093, complete in this genome)]
1) Phosphatidate => CDP-diacylglycerol. CTP + Phosphatidate <=> Diphosphate + CDP-diacylglycerol (R01799, EC 2.7.7.41). Catalysed by phosphatidate cytidylyltransferase: TrAFT101_006737 (36612499).
2) CDP-diacylglycerol => Phosphatidylserine. CDP-diacylglycerol + L-Serine <=> CMP + Phosphatidylserine (R01800, EC 2.7.8.8). Catalysed by CDP-diacylglycerol---serine O-phosphatidyltransferase: PPS1 (36607696).
3) Phosphatidylserine => Phosphatidylethanolamine. Phosphatidylserine <=> Phosphatidylethanolamine + CO2 (R02055, EC 4.1.1.65). Catalysed by phosphatidylserine decarboxylase: TrAFT101_010048 (36608436), TrAFT101_009144 (36609619), TrAFT101_007314 (36612761), TrAFT101_008201 (36616345).

[Phosphatidylcholine (PC) biosynthesis, choline => PC (module M00090, partly present)]
1) Choline => Choline phosphate. ATP + Choline <=> ADP + Choline phosphate (R01021, EC 2.7.1.32). Catalysed by choline kinase: TrAFT101_009847 (36613820), TrAFT101_004635 (36616682).
2) Choline phosphate => CDP-choline. CTP + Choline phosphate <=> Diphosphate + CDP-choline (R01890, EC 2.7.7.15). Catalysed by choline-phosphate cytidylyltransferase: TrAFT101_007315 (36609423).
3) CDP-choline => Phosphatidylcholine. Reaction R01321. No gene is listed for this step.

[Further reactions]
  Phosphatidylcholine => Phosphatidate. Phosphatidylcholine + H2O <=> Phosphatidate + Choline (R01310, EC 3.1.4.4). Catalysed by phospholipase D1/2: TrAFT101_001262 (36607487), TrAFT101_007105 (36611767), TrAFT101_000813 (36618835).
  Phosphatidate => 1,2-Diacyl-sn-glycerol. Phosphatidate + H2O <=> 1,2-Diacyl-sn-glycerol + Orthophosphate (R02239, EC 3.1.3.4). Catalysed by phosphatidate phosphatase LPIN: TrAFT101_005779 (36608532); diacylglycerol diphosphate phosphatase / phosphatidate phosphatase: TrAFT101_006540 (36608942).
  1,2-Diacyl-sn-glycerol => Diacylglycerylhomoserine. 1,2-Diacyl-sn-glycerol + S-Adenosyl-L-methionine <=> Diacylglycerylhomoserine + 5'-Methylthioadenosine (R09072). Catalysed by betaine lipid synthase: TrAFT101_005609 (36612609).
  Diacylglycerylhomoserine => Diacylglyceryl-N,N,N-trimethylhomoserine. Diacylglycerylhomoserine + 3 S-Adenosyl-L-methionine <=> Diacylglyceryl-N,N,N-trimethylhomoserine + 3 S-Adenosyl-L-homocysteine (R09073). Catalysed by betaine lipid synthase: TrAFT101_005609.
  1,2-Diacyl-sn-glycerol => Phosphatidate. CTP + 1,2-Diacyl-sn-glycerol <=> CDP + Phosphatidate (R09944, EC 2.7.1.174). Catalysed by diacylglycerol kinase (CTP): TrAFT101_004213 (36618799).
  Phosphatidylcholine => Choline phosphate + 1,2-Diacyl-sn-glycerol. Phosphatidylcholine + H2O <=> 1,2-Diacyl-sn-glycerol + Choline phosphate (R01312, EC 3.1.4.3). Catalysed by phospholipase C: TrAFT101_006828 (36608925).
  Phosphatidylcholine => 1-Acyl-sn-glycero-3-phosphocholine. Phosphatidylcholine + H2O <=> 1-Acyl-sn-glycero-3-phosphocholine + Fatty acid (R01315, EC 3.1.1.4). Catalysed by TAG lipase / steryl ester hydrolase / phospholipase A2 / LPA acyltransferase: TrAFT101_005467 (36617034); cytosolic phospholipase A2: TrAFT101_001377 (36613410).
  1-Acyl-sn-glycero-3-phosphocholine => Phosphatidylcholine. Acyl-CoA + 1-Acyl-sn-glycero-3-phosphocholine <=> CoA + Phosphatidylcholine (R01318, EC 2.3.1.23). Catalysed by lysophospholipid acyltransferase: TrAFT101_012074 (36617447).
  1-Acyl-sn-glycero-3-phosphocholine => sn-Glycero-3-phosphocholine. 1-Acyl-sn-glycero-3-phosphocholine + H2O <=> sn-Glycero-3-phosphocholine + Fatty acid (R02746, EC 3.1.1.5). Catalysed by lysophospholipid hydrolase: NTE1 (36614558).
  sn-Glycero-3-phosphocholine => sn-Glycerol 3-phosphate + Choline. sn-Glycero-3-phosphocholine + H2O <=> Choline + sn-Glycerol 3-phosphate (R01030, EC 3.1.4.46). Catalysed by glycerophosphodiester phosphodiesterase: TrAFT101_009286 (36609732), TrAFT101_005011 (90966543).
  sn-Glycerol 3-phosphate <=> Glycerone phosphate. sn-Glycerol 3-phosphate + NAD+ <=> Glycerone phosphate + NADH + H+ (R00842, EC 1.1.1.8). Catalysed by glycerol-3-phosphate dehydrogenase (NAD+): GLD1_2 (36608794).
  Acylglycerone phosphate => 1-Acyl-sn-glycerol 3-phosphate. 1-Acyl-sn-glycerol 3-phosphate + NADP+ <=> Acylglycerone phosphate + NADPH + H+ (R02756, EC 1.1.1.101). Catalysed by 1-acylglycerone phosphate reductase: TrAFT101_010924 (36613811), TrAFT101_006597 (36616833).
  1-Acyl-sn-glycerol 3-phosphate => Phosphatidate. Phosphatidate + CoA <=> 1-Acyl-sn-glycerol 3-phosphate + Acyl-CoA (R02241, EC 2.3.1.51). Catalysed by lysophosphatidate acyltransferase: TrAFT101_004333 (36610535); lysophospholipid acyltransferase: TrAFT101_012074; TAG lipase / steryl ester hydrolase / phospholipase A2 / LPA acyltransferase: TrAFT101_005467; 1-acylglycerol-3-phosphate O-acyltransferase: TrAFT101_009233 (36609649).
  sn-Glycerol 3-phosphate <=> Glycerone phosphate. sn-Glycerol 3-phosphate + FAD <=> Glycerone phosphate + FADH2 (R00848, EC 1.1.5.3). Catalysed by glycerol-3-phosphate dehydrogenase: TrAFT101_006823 (36615232).
  sn-Glycerol 3-phosphate => 1-Acyl-sn-glycerol 3-phosphate. sn-Glycerol 3-phosphate + Acyl-CoA <=> 1-Acyl-sn-glycerol 3-phosphate + CoA (R00851, EC 2.3.1.15). Catalysed by glycerol-3-phosphate O-acyltransferase / dihydroxyacetone phosphate acyltransferase: TrAFT101_002571 (36613218).
  2-Acyl-sn-glycero-3-phosphocholine => sn-Glycero-3-phosphocholine. 2-Acyl-sn-glycero-3-phosphocholine + H2O <=> sn-Glycero-3-phosphocholine + Fatty acid (R02747, EC 3.1.1.5). Catalysed by lysophospholipase II: TrAFT101_009705 (36612181); lysophospholipid hydrolase: NTE1.
  Phosphatidylethanolamine => Phosphatidate. Phosphatidylethanolamine + H2O <=> Ethanolamine + Phosphatidate (R02051, EC 3.1.4.4). Catalysed by phospholipase D1/2: TrAFT101_001262, TrAFT101_007105, TrAFT101_000813.
  Phosphatidylethanolamine => Ethanolamine phosphate + 1,2-Diacyl-sn-glycerol. Phosphatidylethanolamine + H2O <=> 1,2-Diacyl-sn-glycerol + Ethanolamine phosphate (R02052, EC 3.1.4.3). Catalysed by phospholipase C: TrAFT101_006828.
  Phosphatidylethanolamine => 1-Acyl-sn-glycero-3-phosphoethanolamine. Phosphatidylethanolamine + H2O <=> 1-Acyl-sn-glycero-3-phosphoethanolamine + Fatty acid (R02053, EC 3.1.1.4). Catalysed by TAG lipase / steryl ester hydrolase / phospholipase A2 / LPA acyltransferase: TrAFT101_005467; cytosolic phospholipase A2: TrAFT101_001377.
  1-Acyl-sn-glycero-3-phosphoethanolamine => sn-Glycero-3-phosphoethanolamine. 1-Acyl-sn-glycero-3-phosphoethanolamine + H2O <=> Fatty acid + sn-Glycero-3-phosphoethanolamine (R03416, EC 3.1.1.5). Catalysed by lysophospholipid hydrolase: NTE1.
  sn-Glycero-3-phosphoethanolamine => Ethanolamine + sn-Glycerol 3-phosphate. sn-Glycero-3-phosphoethanolamine + H2O <=> Ethanolamine + sn-Glycerol 3-phosphate (R01470, EC 3.1.4.46). Catalysed by glycerophosphodiester phosphodiesterase: TrAFT101_009286, TrAFT101_005011.
  1-Acyl-sn-glycero-3-phosphoethanolamine => Phosphatidylethanolamine. Phosphatidylethanolamine + CoA <=> 1-Acyl-sn-glycero-3-phosphoethanolamine + Acyl-CoA (R04480, EC 2.3.1.23). Catalysed by lysophospholipid acyltransferase: TrAFT101_012074.
  2-Acyl-sn-glycero-3-phosphoethanolamine => sn-Glycero-3-phosphoethanolamine. 2-Acyl-sn-glycero-3-phosphoethanolamine + H2O <=> Fatty acid + sn-Glycero-3-phosphoethanolamine (R03417, EC 3.1.1.5). Catalysed by lysophospholipase II: TrAFT101_009705; lysophospholipid hydrolase: NTE1.
  CDP-diacylglycerol => Phosphatidylglycerophosphate. CDP-diacylglycerol + sn-Glycerol 3-phosphate <=> CMP + Phosphatidylglycerophosphate (R01801, EC 2.7.8.5). Catalysed by CDP-diacylglycerol---glycerol-3-phosphate 3-phosphatidyltransferase: TrAFT101_008308 (36610791).
  Phosphatidylglycerophosphate => Phosphatidylglycerol. Phosphatidylglycerophosphate + H2O <=> Phosphatidylglycerol + Orthophosphate (R02029, EC 3.1.3.27). Catalysed by phosphatidylglycerophosphatase: TrAFT101_008739 (36608068).
  Phosphatidylglycerol => 1,2-Diacyl-sn-glycerol + 1,2-Diacyl-sn-glycerol. Phosphatidylglycerol + H2O <=> 1,2-Diacyl-sn-glycerol + sn-Glycerol 3-phosphate (R02027, EC 3.1.4.3, 3.1.4.-). Catalysed by phospholipase C: TrAFT101_006828; phosphatidylglycerol phospholipase C: TrAFT101_007102 (36611003).
  CDP-diacylglycerol + Phosphatidylglycerol => Cardiolipin. Phosphatidylglycerol + CDP-diacylglycerol <=> Cardiolipin + CMP (R02030, EC 2.7.8.41). Catalysed by cardiolipin synthase (CMP-forming): TrAFT101_011306 (36618737).
  Cardiolipin => Monolysocardiolipin. Cardiolipin + H2O <=> Monolysocardiolipin + Fatty acid (R09038, EC 3.1.1.-). Catalysed by cardiolipin-specific phospholipase: TrAFT101_000965 (36610023).
  Monolysocardiolipin => Cardiolipin. Acyl-CoA + Monolysocardiolipin <=> CoA + Cardiolipin (R09037, EC 2.3.1.-). Catalysed by monolysocardiolipin acyltransferase: TrAFT101_011277 (36618722).
  CDP-diacylglycerol => 1-Phosphatidyl-D-myo-inositol. CDP-diacylglycerol + myo-Inositol <=> CMP + 1-Phosphatidyl-D-myo-inositol (R01802, EC 2.7.8.11). Catalysed by CDP-diacylglycerol--inositol 3-phosphatidyltransferase: TrAFT101_006302 (36610883), TrAFT101_001903 (36617961).
  1-Acylglycerophosphoinositol => 1-Phosphatidyl-D-myo-inositol. Acyl-CoA + 1-Acylglycerophosphoinositol <=> CoA + 1-Phosphatidyl-D-myo-inositol (R09034, EC 2.3.1.-). Catalysed by lysophospholipid acyltransferase: TrAFT101_012074.
  1-Acyl-sn-glycero-3-phosphoserine => Phosphatidylserine. Acyl-CoA + 1-Acyl-sn-glycero-3-phosphoserine <=> CoA + Phosphatidylserine (R09035, EC 2.3.1.-). Catalysed by lysophospholipid acyltransferase: TrAFT101_012074.
  1-Acyl-sn-glycero-3-phosphoglycerol => Phosphatidylglycerol. Acyl-CoA + 1-Acyl-sn-glycero-3-phosphoglycerol <=> CoA + Phosphatidylglycerol (R09036, EC 2.3.1.-). Catalysed by lysophospholipid acyltransferase: TrAFT101_012074.

[Other genes on the map]
  TrAFT101_009316 (36612597): lysophospholipase [K13333; EC 3.1.1.5]
  TrAFT101_011241 (36617430): lysophospholipase [K13333; EC 3.1.1.5]

[Modules complete in this genome]
  Phosphatidylcholine (PC) biosynthesis, PE => PC (M00091)
  Phosphatidylethanolamine (PE) biosynthesis, ethanolamine => PE (M00092)
  Phosphatidylethanolamine (PE) biosynthesis, PA => PS => PE (M00093)
